Vibrio_splendidus_S43_bc38_testmultiplegenomes (TheMEMOLab/SalmonMicrobialGenomeAtlas_SMGA): Valine, leucine, and isoleucine metabolism
Organism: Vibrio splendidus
21 reactions and 18 genes.

- (R)-2,3-Dihydroxy-3-methylpentanoate + NADP+ <=> (R)-3-Hydroxy-3-methyl-2-oxopentanoate + H+ + NADPH in the cytosol. (R)-2,3-Dihydroxy-3-methylpentanoate:NADP+ oxidoreductase, encoded by Vibrio_splendidus_S43_bc38__testmultiplegenomes.RAST.CDS.3207 or Vibrio_splendidus_S43_bc38__testmultiplegenomes.RAST.CDS.4061.
- (S)-2-Aceto-2-hydroxybutanoate <=> (R)-3-Hydroxy-3-methyl-2-oxopentanoate in the cytosol. (S)-2-Aceto-2-hydroxybutanoate isomerase, encoded by Vibrio_splendidus_S43_bc38__testmultiplegenomes.RAST.CDS.4061.
- (R)-2,3-Dihydroxy-3-methylbutanoate => 3-methyl-2-oxobutanoate + H2O in the cytosol. dihydroxy-acid dehydratase (2,3-dihydroxy-3-methylbutanoate) (EC 4.2.1.9), encoded by Vibrio_splendidus_S43_bc38__testmultiplegenomes.RAST.CDS.3241.
- 3-Carboxy-3-hydroxy-4-methylpentanoate + CoA + H+ <=> 3-methyl-2-oxobutanoate + Acetyl-CoA + H2O in the cytosol. 3-methyl-2-oxobutanoate synthase, encoded by Vibrio_splendidus_S43_bc38__testmultiplegenomes.RAST.CDS.2872.
- 2-Oxoglutarate + L-valine <=> 3-methyl-2-oxobutanoate + L-glutamate in the cytosol. Valine Transaminase (EC 2.6.1.42, 2.6.1.6), encoded by Vibrio_splendidus_S43_bc38__testmultiplegenomes.RAST.CDS.3240.
- Pyruvate + L-valine <=> 3-methyl-2-oxobutanoate + L-alanine in the cytosol. Valine-pyruvate aminotransferase, reversible (EC 2.6.1.66), encoded by Vibrio_splendidus_S43_bc38__testmultiplegenomes.RAST.CDS.7.
- 2-Oxoglutarate + L-isoleucine <=> 3-methyl-2-oxopentanoate + L-glutamate in the cytosol. Isoleucine Transaminase (EC 2.6.1.42), encoded by Vibrio_splendidus_S43_bc38__testmultiplegenomes.RAST.CDS.3240.
- 2-Oxoglutarate + L-leucine <=> 4-methyl-2-oxopentanoate + L-glutamate in the cytosol. Leucine Transaminase (EC 2.6.1.42, 2.6.1.6, 2.6.1.67), encoded by Vibrio_splendidus_S43_bc38__testmultiplegenomes.RAST.CDS.3240.
- (R)-2,3-Dihydroxy-3-methylpentanoate => 3-methyl-2-oxopentanoate + H2O in the cytosol. Dihydroxy-acid dehydratase (2,3-dihydroxy-3-methylpentanoate) (EC 4.2.1.9), encoded by Vibrio_splendidus_S43_bc38__testmultiplegenomes.RAST.CDS.3241.
- 3-hydroxy-2-methylpropanoate + NAD+ => 2-methyl-3-oxopropanoate + H+ + NADH in the cytosol. 3 hydroxyisobutyrate dehydrogenase, encoded by Vibrio_splendidus_S43_bc38__testmultiplegenomes.RAST.CDS.18 or Vibrio_splendidus_S43_bc38__testmultiplegenomes.RAST.CDS.2403.
- D-erythro-3-Methylmalate + NAD+ => 2-Oxobutanoate + CO2 + NADH in the cytosol. (2R,3S)-3-methylmalate:NAD+ oxidoreductase, encoded by Vibrio_splendidus_S43_bc38__testmultiplegenomes.RAST.CDS.2873.
- 2-Oxobutanoate + Hydroxy ethyl Thiamin diphosphate <=> (S)-2-Aceto-2-hydroxybutanoate + Thiamine diphosphate in the cytosol. (S)-2-Aceto-2-hydroxybutanoate pyruvate-lyase (carboxylating), encoded by (Vibrio_splendidus_S43_bc38__testmultiplegenomes.RAST.CDS.3238 or Vibrio_splendidus_S43_bc38__testmultiplegenomes.RAST.CDS.2864) and (Vibrio_splendidus_S43_bc38__testmultiplegenomes.RAST.CDS.3239 or Vibrio_splendidus_S43_bc38__testmultiplegenomes.RAST.CDS.2863).
- H+ + Pyruvate + Thiamine diphosphate => CO2 + Hydroxy ethyl Thiamin diphosphate in the cytosol. pyruvatethiamin diphosphate acetaldehydetransferase, encoded by ((Vibrio_splendidus_S43_bc38__testmultiplegenomes.RAST.CDS.2863 or Vibrio_splendidus_S43_bc38__testmultiplegenomes.RAST.CDS.3239) and (Vibrio_splendidus_S43_bc38__testmultiplegenomes.RAST.CDS.2864 or Vibrio_splendidus_S43_bc38__testmultiplegenomes.RAST.CDS.3238)) or Vibrio_splendidus_S43_bc38__testmultiplegenomes.RAST.CDS.509.
- S-Acetyldihydrolipoamide + Thiamine diphosphate => Hydroxy ethyl Thiamin diphosphate + lipoamide in the cytosol. Lipoamide synthase, encoded by Vibrio_splendidus_S43_bc38__testmultiplegenomes.RAST.CDS.509.
- 3-Carboxy-2-hydroxy-4-methylpentanoate + NAD+ <=> 3-Carboxy-4-methyl-2-oxopentanoate + H+ + NADH in the cytosol. 3-isopropylmalate dehydrogenase (EC 1.1.1.85), encoded by Vibrio_splendidus_S43_bc38__testmultiplegenomes.RAST.CDS.2873.
- 3-Carboxy-4-methyl-2-oxopentanoate + H+ => 4-methyl-2-oxopentanoate + CO2 in the cytosol. 2-Oxo-4-methyl-3-carboxypentanoate decarboxylation (EC 1.1.1.85), no gene assigned.
- 3-Carboxy-2-hydroxy-4-methylpentanoate <=> 2-Isopropylmaleate + H2O in the cytosol. 3-isopropylmalate dehydratase (EC 4.2.1.33), encoded by Vibrio_splendidus_S43_bc38__testmultiplegenomes.RAST.CDS.2875 or (Vibrio_splendidus_S43_bc38__testmultiplegenomes.RAST.CDS.2875 and Vibrio_splendidus_S43_bc38__testmultiplegenomes.RAST.CDS.2874) or Vibrio_splendidus_S43_bc38__testmultiplegenomes.RAST.CDS.2874.
- 2-Isopropylmaleate + H2O <=> 3-Carboxy-3-hydroxy-4-methylpentanoate in the cytosol. 2-isopropylmalate hydratase (EC 4.2.1.33), encoded by Vibrio_splendidus_S43_bc38__testmultiplegenomes.RAST.CDS.2875 or (Vibrio_splendidus_S43_bc38__testmultiplegenomes.RAST.CDS.2874 and Vibrio_splendidus_S43_bc38__testmultiplegenomes.RAST.CDS.2875) or Vibrio_splendidus_S43_bc38__testmultiplegenomes.RAST.CDS.2874.
- (R)-2,3-Dihydroxy-3-methylbutanoate + NADP+ <=> (S)-2-Acetolactate + H+ + NADPH in the cytosol. ketol-acid reductoisomerase (2,3-dihydroxy-3-methylbutanoate) (EC 1.1.1.383, 1.1.1.86), encoded by Vibrio_splendidus_S43_bc38__testmultiplegenomes.RAST.CDS.3207 or Vibrio_splendidus_S43_bc38__testmultiplegenomes.RAST.CDS.4061.
- (R)-2,3-Dihydroxy-3-methylbutanoate + NADP+ <=> 2-Oxo-3-hydroxyisovalerate + H+ + NADPH in the cytosol. ketol-acid reductoisomerase (2,3-dihydroxy-3-methylbutanoate), encoded by Vibrio_splendidus_S43_bc38__testmultiplegenomes.RAST.CDS.3207 or Vibrio_splendidus_S43_bc38__testmultiplegenomes.RAST.CDS.4061.
- 2-methylacetoacetyl-CoA(4-) + CoA => Acetyl-CoA + Propanoyl-CoA in the cytosol. 2-Methylacetyl-CoA thiolase (EC 2.3.1.16, 2.3.1.9), encoded by Vibrio_splendidus_S43_bc38__testmultiplegenomes.RAST.CDS.17 or Vibrio_splendidus_S43_bc38__testmultiplegenomes.RAST.CDS.2404.